Tricarboxylic acid cycle in Subsaximicrobium wynnwilliamsii

Class: Carbohydrate metabolism. Proteins placed by automatic annotation (unreviewed entries).

Sub-pathway: (S)-malate from fumarate
Step 1 of 1: fumarate hydratase (EC 4.2.1.2). Genes: fumC (ESY86_11955, A0A5C6ZH53)
  (S)-malate = fumarate + H2O [RHEA:12460]

Sub-pathway: isocitrate from oxaloacetate
Step 1 of 2: citrate synthase (unknown stereospecificity) (EC 2.3.3.16); citrate (Si)-synthase (EC 2.3.3.1). Genes: ESY86_14985 (A0A5C6ZGK7)
  oxaloacetate + acetyl-CoA + H2O = citrate + CoA + H(+) [RHEA:16845]
Step 2 of 2: aconitate hydratase (EC 4.2.1.3). Genes: acnA (ESY86_19150, A0A5C6ZBT5), ESY86_06540 (A0A5C6ZI39)
  citrate = D-threo-isocitrate [RHEA:10336]

Sub-pathway: succinate from succinyl-CoA (ligase route)
Step 1 of 1: succinate--CoA ligase (ADP-forming) (EC 6.2.1.5); succinate--CoA ligase (GDP-forming) (EC 6.2.1.4). Genes: sucC (ESY86_17685, A0A5C6ZB93), sucD (ESY86_10415, A0A5C6ZFT1)
  succinate + ATP + CoA = succinyl-CoA + ADP + phosphate [RHEA:17661]
  GTP + succinate + CoA = succinyl-CoA + GDP + phosphate [RHEA:22120]
